MapMan bin: Protein biosynthesis > translation initiation > Pre-Initiation Complex (PIC) module > eIF3 mRNA-to-PIC binding complex > component eIF3l
Species: Lupinus albus
Database: MapMan bin assignment (PLAZA 5.0)
Identifier: 17.4.1.3.12
Parent bin: Protein biosynthesis > translation initiation > Pre-Initiation Complex (PIC) module > eIF3 mRNA-to-PIC binding complex

Genes assigned to this bin (3):
- Lalb_Chr11g0064411
- Lalb_Chr23g0269511
- Lalb_Chr08g0243231
